Serotonin biosynthesis in Saimiri boliviensis boliviensis

Class: Aromatic compound metabolism. Proteins placed by automatic annotation (unreviewed entries).

Sub-pathway: serotonin from L-tryptophan
Step 1 of 2: tryptophan 5-monooxygenase (EC 1.14.16.4). Genes: ENSSBOG00000021704.1 (A0A2K6SQM1), ENSSBOG00000029996.1 (A0A2K6U5E9)
  (6R)-L-erythro-5,6,7,8-tetrahydrobiopterin + L-tryptophan + O2 = 5-hydroxy-L-tryptophan + (4aS,6R)-4a-hydroxy-L-erythro-5,6,7,8-tetrahydrobiopterin [RHEA:16709]
